One subsystem of 280871.6 (emmamglass/ProbioticsAndWomensHealth), a genome-scale metabolic model of Mycolicibacterium llatzerense: 8 reactions and 44 genes.
The model file names no subsystems; reactions are grouped by the subsystem or pathway that their identifiers have in BiGG, VMH, KEGG or MetaCyc, so a group may be only a fragment of its pathway.
Identifiers like mcht:MCHIJ_30330 are KEGG genes, often of other species, which seem to stand in for this genome's matching genes.

reaction | equation | compartment | EC | gene rule | PMID
3-hydroxy-5-methylhex-4-enoyl-CoA hydro-lyase | (2E)-5-Methylhexa-2,4-dienoyl-CoA + H2O <-> 3-Hydroxy-5-methylhex-4-enoyl-CoA | cytosol | 4.2.1.-, 4.2.1.17 | mcht:MCHIJ_30330 or myv:G155_24340 or myn:MyAD_21190 or mrh:MycrhN_6066 or sphm:G432_06305 or myv:G155_07005 or mrh:MycrhN_0471 or sok:D0B54_16600 or mter:4434518_04004 or mdx:BTO20_22480 or mgro:FZ046_10940 or msm:MSMEG_5185 or myv:G155_24180 or myv:G155_26220 or mva:Mvan_4253 or myn:MyAD_23665 or mft:XA26_11260 or bcew:DM40_5492 or mit:OCO_13380 or msm:MSMEG_1390 or mgi:Mflv_2036 or psee:FRP1_08495 or mjd:JDM601_3397 or mye:AB431_01850 or myv:G155_11180 or mgro:FZ046_18455 or mgro:FZ046_24720 or myn:MyAD_22515 or mgro:FZ046_23880 | -
3-hydroxy-5-methylhex-4-enoyl-CoA:NAD+ oxidoreductase | NAD + 3-Hydroxy-5-methylhex-4-enoyl-CoA <-> 5-Methyl-3-oxo-4-hexenoyl-CoA + NADH + H+ | cytosol | 1.1.1.35 | mft:XA26_11260 | -
3-methylcrotonyl-CoA:acetyl-CoA C-acyltransferase | 5-Methyl-3-oxo-4-hexenoyl-CoA + CoA <-> Acetyl-CoA + Dimethylacryloyl-CoA | cytosol | 2.3.1.-, 2.3.1.16 | myv:G155_23055 or mmc:Mmcs_1769 or mgo:AFA91_24820 or mcb:Mycch_4905 or myv:G155_12420 or mcb:Mycch_3645 or acom:CEW83_16100 or myv:G155_22575 | -
7-methyl-3-oxo-6-octenoyl-CoA:acetyl-CoA C-acyltransferase | 7-Methyl-3-oxo-6-octenoyl-CoA + CoA <-> 5-Methylhex-4-enoyl-CoA + Acetyl-CoA | cytosol | 2.3.1.-, 2.3.1.16 | myv:G155_23055 or mmc:Mmcs_1769 or mgo:AFA91_24820 or mcb:Mycch_4905 or myv:G155_12420 or mcb:Mycch_3645 or acom:CEW83_16100 or myv:G155_22575 | -
rxn07876 | (R)-(+)-Citronellal + H2O + NAD <-> Citronellate + NADH + 2 H+ | cytosol | 1.2.1.- | nsl:BOX37_18515 or myv:G155_09555 or mav:MAV_1815 | -
citronellyl-CoA ligase | Citronellate + ATP + CoA -> Citronellyl-CoA + PPi + AMP + H+ | cytosol | 6.2.1.- | aber:BSR55_18995 or achi:CDG60_02930 or pdr:H681_15900 | -
rxn07885 | (S)-(-)-Citronellal + H2O + NAD <-> NADH + 2 H+ + Citronellate | cytosol | 1.2.1.- | nsl:BOX37_18515 or myv:G155_09555 or mav:MAV_1815 | -
3-Hydroxy-3-(4-Methylpent-3-En-1-Yl)Glutaryl-Coa Acetate-Lyase (7-Methyl-3-Oxooct-6-Enoyl-Coa-Forming) | 3-Hydroxy-3-(4-methylpent-3-en-1-yl)glutaryl-CoA <-> 7-Methyl-3-oxo-6-octenoyl-CoA + Acetate | cytosol | 4.1.3.26, 4.1.3.4 | msb:LJ00_10330 | -

Genes: mcht:MCHIJ_30330, myv:G155_24340, myn:MyAD_21190, mrh:MycrhN_6066, sphm:G432_06305, myv:G155_07005, mrh:MycrhN_0471, sok:D0B54_16600, mter:4434518_04004, mdx:BTO20_22480, mgro:FZ046_10940, msm:MSMEG_5185, myv:G155_24180, myv:G155_26220, mva:Mvan_4253, myn:MyAD_23665, mft:XA26_11260, bcew:DM40_5492, mit:OCO_13380, msm:MSMEG_1390, mgi:Mflv_2036, psee:FRP1_08495, mjd:JDM601_3397, mye:AB431_01850, myv:G155_11180, mgro:FZ046_18455, mgro:FZ046_24720, myn:MyAD_22515, mgro:FZ046_23880, aber:BSR55_18995, achi:CDG60_02930, pdr:H681_15900, myv:G155_23055, mmc:Mmcs_1769, mgo:AFA91_24820, mcb:Mycch_4905, myv:G155_12420, mcb:Mycch_3645, acom:CEW83_16100, myv:G155_22575, nsl:BOX37_18515, myv:G155_09555, mav:MAV_1815, msb:LJ00_10330

Subsystem: Geraniol degradation